Tetrahydrofolate biosynthesis in Ureibacillus terrenus

Class: Cofactor biosynthesis. Proteins placed by automatic annotation (unreviewed entries).

Sub-pathway: 2-amino-4-hydroxy-6-hydroxymethyl-7,8-dihydropteridine diphosphate from 7,8-dihydroneopterin triphosphate
Step 3 of 4: dihydroneopterin aldolase (EC 4.1.2.25). Genes: folB (FKZ59_12060, A0A540UY82)
  7,8-dihydroneopterin = 6-hydroxymethyl-7,8-dihydropterin + glycolaldehyde [RHEA:10540]
Step 4 of 4: 2-amino-4-hydroxy-6-hydroxymethyldihydropteridine diphosphokinase (EC 2.7.6.3). Genes: folK (FKZ59_12055, A0A540UY90)
  6-hydroxymethyl-7,8-dihydropterin + ATP = (7,8-dihydropterin-6-yl)methyl diphosphate + AMP + H(+) [RHEA:11412]

Sub-pathway: 7,8-dihydrofolate from 2-amino-4-hydroxy-6-hydroxymethyl-7,8-dihydropteridine diphosphate and 4-aminobenzoate
Step 1 of 2: dihydropteroate synthase (EC 2.5.1.15). Genes: folP (FKZ59_12065, A0A540UY97)
  (7,8-dihydropterin-6-yl)methyl diphosphate + 4-aminobenzoate = 7,8-dihydropteroate + diphosphate [RHEA:19949]

Sub-pathway: 5,6,7,8-tetrahydrofolate from 7,8-dihydrofolate
Step 1 of 1: dihydrofolate reductase (EC 1.5.1.3). Genes: folA (FKZ59_09610, A0A540V195)
  (6S)-5,6,7,8-tetrahydrofolate + NADP(+) = 7,8-dihydrofolate + NADPH + H(+) [RHEA:15009]
